MapMan bin: Protein homeostasis > proteolysis > aspartic-type peptidase activities > A1-class protease (Pepsin)
Species: Oryza sativa ssp. japonica
Database: MapMan bin assignment (PLAZA 5.0)
Identifier: 19.4.3.1
Parent bin: Protein homeostasis > proteolysis > aspartic-type peptidase activities

Genes assigned to this bin (106):
LOC107275337, LOC107275389, LOC107275570, LOC107275866, LOC107275869, LOC107275923, LOC107276109, LOC107276256, LOC107276269, LOC107276470, LOC107276860, LOC107277751, LOC107278224, LOC107278740, LOC136357476, LOC4323872, LOC4325154, LOC4325280, LOC4325291, LOC4325406, LOC4325476, LOC4325964, LOC4326528, LOC4326529, LOC4326530,
LOC4326531, LOC4326534, LOC4326535, LOC4326588, LOC4327509, LOC4327861, LOC4329142, LOC4329350, LOC4330551, LOC4330552, LOC4330554, LOC4330617, LOC4330744, LOC4331874, LOC4332395, LOC4332657, LOC4332658, LOC4335219, LOC4335504, LOC4335507, LOC4335980, LOC4335981, LOC4336513, LOC4336845, LOC4337460,
LOC4337744, LOC4338650, LOC4338739, LOC4338740, LOC4339574, LOC4339639, LOC4339784, LOC4339818, LOC4339938, LOC4339940, LOC4339944, LOC4339951, LOC4340449, LOC4340719, LOC4340840, LOC4341509, LOC4342085, LOC4343460, LOC4343461, LOC4343462, LOC4343783, LOC4344165, LOC4344940, LOC4344941, LOC4345125,
LOC4345799, LOC4345800, LOC4347098, LOC4347231, LOC4347233, LOC4347403, LOC4347737, LOC4349245, LOC4349246, LOC4349956, LOC4349962, LOC4350077, LOC4351659, LOC4352651, LOC9266490, LOC9267579, LOC9270164, LOC9270617, LOC9271269, LOC9271549, Os01g0679550, Os03g0586099, Os04g0363976, Os04g0677100, Os05g0203912,
Os05g0403100, Os06g0121800, Os07g0423700, Os08g0198200, Os10g0447300, Os11g0184600
